# RNA processing > RNA modification > pseudouridylation > dual-specificity tRNA/rRNA pseudouridine synthase (RluA)

Organism: Aquilegia oxysepala
Source: MapMan bin assignment (PLAZA 5.0)

Genes assigned to this bin (6):
Aqoxy1G01536, Aqoxy3G01676, Aqoxy6G00529, Aqoxy6G02012, Aqoxy6G02859, Aqoxy7G02243

Identifier: 16.5.3.4
Parent bin: RNA processing > RNA modification > pseudouridylation
